EMBL GEMs Amycolatopsis marina CGMCC 4 3568: Threonine and Lysine Metabolism
Organism: Amycolatopsis marina CGMCC 4 3568
13 reactions and 19 genes.
The model file names no subsystems; reactions are grouped by the subsystem or pathway that their identifiers have in BiGG, VMH, KEGG or MetaCyc, so a group may be only a fragment of its pathway.

- L-Aspartate + ATP <=> 4-Phospho-L-aspartate + ADP in the cytosol. Aspartate kinase (EC 2.7.2.4), encoded by WP_091678453.1.
- L-Aspartate 4-semialdehyde + NADP+ + Phosphate <=> 4-Phospho-L-aspartate + H+ + NADPH in the cytosol. Aspartate-semialdehyde dehydrogenase (EC 1.2.1.11), encoded by WP_091678450.1.
- L-Allo-threonine + NADP+ <=> L-2-Amino-3-oxobutanoate + H+ + NADPH in the cytosol. L-allo-threonine dehydrogenase (EC 1.1.1.381), encoded by WP_091671297.1.
- L-Homoserine + NADP+ <=> L-Aspartate 4-semialdehyde + H+ + NADPH in the cytosol. Homoserine dehydrogenase (NADPH) (EC 1.1.1.3), encoded by WP_091670291.1.
- L-Aspartate 4-semialdehyde + Pyruvate => 2,3-Dihydrodipicolinate + H+ + 2 H2O in the cytosol. Dihydrodipicolinate synthase, encoded by WP_091675950.1 or WP_091676482.1.
- 2,3-Dihydrodipicolinate + H+ + NADPH => NADP+ + 2,3,4,5-Tetrahydrodipicolinate in the cytosol. Dihydrodipicolinate reductase (NADPH) (EC 1.3.1.26), encoded by WP_091674268.1 or WP_091676522.1.
- H2O + Succinyl-CoA + 2,3,4,5-Tetrahydrodipicolinate => CoA + N-Succinyl-2-L-amino-6-oxoheptanedioate in the cytosol. Tetrahydrodipicolinate succinylase (EC 2.3.1.117), encoded by WP_091671525.1 or WP_091675470.1.
- 2-Oxoglutarate + N-Succinyl-LL-2,6-diaminoheptanedioate <=> L-Glutamate + N-Succinyl-2-L-amino-6-oxoheptanedioate in the cytosol. Succinyldiaminopimelate transaminase (EC 2.6.1.17), encoded by WP_091671332.1 or WP_091675474.1.
- ATP + L-Homoserine => ADP + H+ + O-Phospho-L-homoserine in the cytosol. Homoserine kinase (EC 2.7.1.39), encoded by WP_091670896.1.
- H2O + O-Phospho-L-homoserine => Phosphate + L-Threonine in the cytosol. Threonine synthase (EC 4.2.3.1), encoded by WP_091670288.1 or WP_091673501.1.
- H2O + N-Succinyl-LL-2,6-diaminoheptanedioate => LL-2,6-Diaminoheptanedioate + Succinate in the cytosol. Succinyl-diaminopimelate desuccinylase (EC 3.5.1.18), encoded by WP_091675469.1.
- LL-2,6-Diaminoheptanedioate <=> Meso-2,6-Diaminoheptanedioate in the cytosol. Diaminopimelate epimerase (EC 5.1.1.7), encoded by WP_091674182.1.
- Meso-2,6-Diaminoheptanedioate + H+ => CO2 + L-Lysine in the cytosol. Diaminopimelate decarboxylase (EC 4.1.1.20), encoded by WP_091670294.1 or WP_091671871.1.

Genes: WP_091678450.1, WP_091678453.1, WP_091671297.1, WP_091670294.1, WP_091671871.1, WP_091674182.1, WP_091674268.1, WP_091676522.1, WP_091675950.1, WP_091676482.1, WP_091670291.1, WP_091670896.1, WP_091675469.1, WP_091671332.1, WP_091675474.1, WP_091671525.1, WP_091675470.1, WP_091670288.1, WP_091673501.1